Organism: Manihot esculenta
Source: MapMan bin assignment (MapMan store resource 540)

UBP deubiquitinase activities (30):
LOC110611395, LOC110626957, LOC110628538, LOC110626979, LOC110602641, LOC110613461, LOC110602497, LOC110620737, LOC110618716, LOC110624477, LOC110606160, LOC110611868, LOC110603919, manes.06g031200, LOC110601625, LOC110606883, LOC110609002, LOC110627269, LOC110626910, LOC110613910, LOC110599750, LOC110609667, manes.s037200, LOC110603902, LOC110611907,
LOC110622889, LOC110628304, LOC110626925, LOC110618329, LOC110613652

OTU deubiquitinase activities (18):
- LOC110602282 (OVARIAN TUMOR DOMAIN-containing deubiquitinating enzyme 2)
- LOC110612242 (OVARIAN TUMOR DOMAIN-containing deubiquitinating enzyme 5)
- LOC110613139 (OVARIAN TUMOR DOMAIN-containing deubiquitinating enzyme 12)
- LOC110613410 (OVARIAN TUMOR DOMAIN-containing deubiquitinating enzyme 6)
- LOC110616245 (OVARIAN TUMOR DOMAIN-containing deubiquitinating enzyme 5)
- LOC110621221 (OVARIAN TUMOR DOMAIN-containing deubiquitinating enzyme 12)
- LOC110621769 (OVARIAN TUMOR DOMAIN-containing deubiquitinating enzyme 1)
- LOC110622039 (OVARIAN TUMOR DOMAIN-containing deubiquitinating enzyme 3)
- LOC110623141 (OVARIAN TUMOR DOMAIN-containing deubiquitinating enzyme 1)
- LOC110623493 (OVARIAN TUMOR DOMAIN-containing deubiquitinating enzyme 4)
- LOC110623505 (OVARIAN TUMOR DOMAIN-containing deubiquitinating enzyme 12)
- LOC110624911 (OVARIAN TUMOR DOMAIN-containing deubiquitinating enzyme 9)
- LOC110625488 (OVARIAN TUMOR DOMAIN-containing deubiquitinating enzyme 12)
- LOC110626535 (OVARIAN TUMOR DOMAIN-containing deubiquitinating enzyme 6)
- LOC110628898 (OVARIAN TUMOR DOMAIN-containing deubiquitinating enzyme 4)
- LOC110629736 (OVARIAN TUMOR DOMAIN-containing deubiquitinating enzyme 4)
- LOC110630212 (OVARIAN TUMOR DOMAIN-containing deubiquitinating enzyme 7)
- manes.s079900

UCH deubiquitinase activities (3):
- LOC110601785 (ubiquitin carboxyl-terminal hydrolase 2)
- LOC110606636 (ubiquitin carboxyl-terminal hydrolase 3)
- LOC110629512 (ubiquitin carboxyl-terminal hydrolase 3)

MapMan bin: Protein homeostasis > ubiquitin-proteasome system > ubiquitin-fold protein deconjugation > ubiquitin deconjugation
Identifier: 19.2.3.1
Parent bin: Protein homeostasis > ubiquitin-proteasome system > ubiquitin-fold protein deconjugation
Child terms with annotated genes: Protein homeostasis > ubiquitin-proteasome system > ubiquitin-fold protein deconjugation > ubiquitin deconjugation > UBP deubiquitinase activities (30); Protein homeostasis > ubiquitin-proteasome system > ubiquitin-fold protein deconjugation > ubiquitin deconjugation > OTU deubiquitinase activities (18); Protein homeostasis > ubiquitin-proteasome system > ubiquitin-fold protein deconjugation > ubiquitin deconjugation > UCH deubiquitinase activities (3)
